One subsystem of EMBL GEMs Acidothermus cellulolyticus 11B 11B ATCC 43068, a genome-scale metabolic model of Acidothermus cellulolyticus 11B 11B ATCC 43068: 12 reactions and 4 genes.
The model file names no subsystems; reactions are grouped by the subsystem or pathway that their identifiers have in BiGG, VMH, KEGG or MetaCyc, so a group may be only a fragment of its pathway.

1. Murein D,D-carboxypeptidase (murein5p3p) (periplasm), EC 3.4.16.4
   H2O + Two linked disacharide pentapeptide and tripeptide murein units (uncrosslinked, middle of chain) => D-Alanine + Two linked disacharide tetrapeptide and tripeptide murein units (uncrosslinked, middle of chain)  (periplasm)
   Genes: WP_011719038.1

2. Murein L,D-carboxypeptidase (murein4p3p) (periplasm), EC 3.4.17.13
   H2O + Two linked disacharide tetrapeptide and tripeptide murein units (uncrosslinked, middle of chain) => D-Alanine + Two linked disacharide tripeptide murein units (uncrosslinked, middle of chain)  (periplasm)

3. Murein polymerizing transglycosylase
   2 Undecaprenyl-diphospho-N-acetylmuramoyl-(N-acetylglucosamine)-L-ala-D-glu-meso-2,6-diaminopimeloyl-D-ala-D-ala [cytosol] => 2 H+ [cytosol] + 2 Undecaprenyl diphosphate [cytosol] + Two linked disacharide pentapeptide murein units (uncrosslinked, middle of chain) [periplasm]
   Genes: WP_041835439.1 or WP_049751532.1

4. Murein crosslinking transpeptidase 1A:(A2pm->D-ala) (periplasm)
   Two linked disacharide pentapeptide murein units (uncrosslinked, middle of chain) => D-Alanine + Two disacharide linked murein units, pentapeptide crosslinked tetrapeptide (A2pm->D-ala) (middle of chain)  (periplasm)
   Genes: WP_011719587.1

5. Murein D,D-carboxypeptidase (murein5px4p) (periplasm), EC 3.4.16.4
   H2O + Two disacharide linked murein units, pentapeptide crosslinked tetrapeptide (A2pm->D-ala) (middle of chain) => D-Alanine + Two disacharide linked murein units, tetrapeptide corsslinked tetrapeptide (A2pm->D-ala) (middle of chain)  (periplasm)
   Genes: WP_011719038.1

6. Murein crosslinking transpeptidase 1B:(A2pm->A2pm) (periplasm)
   Two linked disacharide pentapeptide murein units (uncrosslinked, middle of chain) => D-Alanyl-D-alanine + Two disacharide linked murein units, pentapeptide corsslinked tripeptide (A2pm->A2pm) (middle of chain)  (periplasm)
   Genes: WP_011719587.1

7. Murein D,D-carboxypeptidase (murein5p5p) (periplasm), EC 3.4.16.4
   H2O + Two linked disacharide pentapeptide murein units (uncrosslinked, middle of chain) => D-Alanine + Two linked disacharide pentapeptide and tetrapeptide murein units (uncrosslinked, middle of chain)  (periplasm)
   Genes: WP_011719038.1

8. Murein D,D-carboxypeptidase (murein5p4p) (periplasm), EC 3.4.16.4
   H2O + Two linked disacharide pentapeptide and tetrapeptide murein units (uncrosslinked, middle of chain) => D-Alanine + Two linked disacharide tetrapeptide murein units (uncrosslinked, middle of chain)  (periplasm)
   Genes: WP_011719038.1

9. Murein L,D-carboxypeptidase (murein4p4p) (periplasm), EC 3.4.17.13
   H2O + Two linked disacharide tetrapeptide murein units (uncrosslinked, middle of chain) => D-Alanine + Two linked disacharide tetrapeptide and tripeptide murein units (uncrosslinked, middle of chain)  (periplasm)

10. Murein polymerizing transglycosylase 2 (three linked units)
   Undecaprenyl-diphospho-N-acetylmuramoyl-(N-acetylglucosamine)-L-ala-D-glu-meso-2,6-diaminopimeloyl-D-ala-D-ala [cytosol] + Two linked disacharide pentapeptide murein units (uncrosslinked, middle of chain) [periplasm] => H+ [cytosol] + Undecaprenyl diphosphate [cytosol] + Three linked disacharide pentapeptide murein units (uncrosslinked, middle of chain) [periplasm]

11. Murein crosslinking transpeptidase 1A:(A2pm->D-ala) (periplasm)
   Three linked disacharide pentapeptide murein units (uncrosslinked, middle of chain) => 2 D-Alanine + Three disacharide linked murein units (pentapeptide crosslinked tetrapeptide (A2pm->D-ala) tetrapeptide corsslinked tetrapeptide (A2pm->D-ala)) (middle of chain)  (periplasm)
   Genes: WP_011719587.1

12. Murein D,D-carboxypeptidase (murein5px4px4p) (periplasm), EC 3.4.16.4
   H2O + Three disacharide linked murein units (pentapeptide crosslinked tetrapeptide (A2pm->D-ala) tetrapeptide corsslinked tetrapeptide (A2pm->D-ala)) (middle of chain) => D-Alanine + Three disacharide linked murein units (tetrapeptide crosslinked tetrapeptide (A2pm->D-ala) & tetrapeptide corsslinked tetrapeptide (A2pm->D-ala)) (middle of chain)  (periplasm)
   Genes: WP_011719038.1

Genes: WP_011719587.1, WP_011719038.1, WP_041835439.1, WP_049751532.1

Subsystem: Murein Biosynthesis